Polypeptide chain elongation in Roseateles depolymerans

Class: Protein biosynthesis. Proteins placed by automatic annotation (unreviewed entries).

Other members. Genes: efp (RD2015_2109, A0A0U3CCX0)
